# Motor proteins - Metarhizium robertsii
KEGG pathway maj04814
Organism: Metarhizium robertsii (Eukaryotes > Fungi > Ascomycetes > Sordariomycetes)
Derived from the reference map by orthology, which does not show that the pathway is active here.
Class: Cellular Processes > Cell motility

Genes:
  MAA_05129: cytoplasmic dynein heavy chain [K10413]
  MAA_04272: cytoplasmic dynein 1 intermediate chain 2 [K10415]
  MAA_10308: dynein light intermediate chain [K10416]
  MAA_07388: Dynein light chain-related protein [K10419]
  MAA_08863: p150/dynactin-like protein [K04648]
  MAA_07172: dynactin subunit [K10426]
  MAA_03177: dynactin subunit p25 [K10427]
  MAA_01995: Trimeric LpxA-like protein [K10428]
  MAA_03225: alpha-actin [K16575]
  MAA_02198: 2-oxoisovalerate dehydrogenase beta subunit [K10364]
  MAA_07232: hypothetical protein [K10365]
  MAA_02678: hypothetical protein [K16536]
  MAA_01862: Tubulin alpha chain [K07374]
  MAA_04301: tubulin alpha-2 chain [K07374]
  MAA_02081: Tubulin beta chain [K07375]
  MAA_05421: beta-tubulin [K07375]
  MAA_05594: gamma-tubulin [K10389]
  MAA_06482: kinesin [K10396; EC 5.6.1.3]
  MAA_02893: kinesin family protein [K10392]
  MAA_00775: kinesin heavy chain [K10398]
  MAA_04054: Kinesin, motor domain protein [K11498]
  MAA_08174: kinesin [K10401]
  MAA_05505: kinesin motor domain-containing protein [K10393]
  MAA_06601: Kinesin, motor domain protein [K10393]
  MAA_04756: kinesin related protein 1 [K10405; EC 5.6.1.4]
  MAA_00560: myosin [K10356]
  MAA_06844: Myosin head, motor domain protein [K10357]
  MAA_00845: myosin-11-like protein [K10352]
  MAA_07556: gamma-actin [K10355]
  MAA_06824: hypothetical protein [K17945]
